A KEGG organism pathway
Organism: Hymenobacter oligotrophus (Prokaryotes > Bacteria > Bacteroidota > Hymenobacter)
Genes are placed on KEGG's reference pathway by orthology. The organism may not use every step.

Reaction sequence 1
1) Pyruvate + Thiamin diphosphate => 2-(alpha-Hydroxyethyl)thiamine diphosphate. Pyruvate + Thiamin diphosphate <=> 2-(alpha-Hydroxyethyl)thiamine diphosphate + CO2 (R00014, EC 1.2.4.1). Catalysed by pyruvate dehydrogenase E1 component subunit alpha: pdhA (D3Y59_13660); pyruvate dehydrogenase E1 component subunit beta: D3Y59_06125.
2) 2-(alpha-Hydroxyethyl)thiamine diphosphate + Enzyme N6-(lipoyl)lysine <=> [Dihydrolipoyllysine-residue acetyltransferase] S-acetyldihydrolipoyllysine + Thiamin diphosphate (R03270, EC 1.2.4.1). Catalysed by pyruvate dehydrogenase E1 component subunit alpha: pdhA; pyruvate dehydrogenase E1 component subunit beta: D3Y59_06125.
3) [Dihydrolipoyllysine-residue acetyltransferase] S-acetyldihydrolipoyllysine => Acetyl-CoA + Enzyme N6-(dihydrolipoyl)lysine. Acetyl-CoA + Enzyme N6-(dihydrolipoyl)lysine <=> CoA + [Dihydrolipoyllysine-residue acetyltransferase] S-acetyldihydrolipoyllysine (R02569, EC 2.3.1.12). Catalysed by pyruvate dehydrogenase E2 component (dihydrolipoyllysine-residue acetyltransferase): D3Y59_01615.
* Alternative to steps 1-3: Pyruvate => Acetyl-CoA. Pyruvate + CoA + NAD+ <=> Acetyl-CoA + CO2 + NADH + H+ (R00209, EC 1.2.1.104). Catalysed by pyruvate dehydrogenase E1 component subunit alpha: pdhA; pyruvate dehydrogenase E1 component subunit beta: D3Y59_06125; dihydrolipoyl dehydrogenase: lpdA (D3Y59_08060), lpdA (D3Y59_11685); pyruvate dehydrogenase E2 component (dihydrolipoyllysine-residue acetyltransferase): D3Y59_01615.
4) Enzyme N6-(dihydrolipoyl)lysine <=> Enzyme N6-(lipoyl)lysine. Enzyme N6-(dihydrolipoyl)lysine + NAD+ <=> Enzyme N6-(lipoyl)lysine + NADH + H+ (R07618, EC 1.8.1.4). Catalysed by dihydrolipoyl dehydrogenase: lpdA.

Reaction sequence 2
1) Octanoyl-[acp] => [Lipoyl-carrier protein E2]-N6-octanoyl-L-lysine. Octanoyl-[acp] + Lipoyl-carrier protein E2 <=> [Lipoyl-carrier protein E2]-N6-octanoyl-L-lysine + Acyl-carrier protein (R12427, EC 2.3.1.181). Catalysed by lipoyl(octanoyl) transferase: lipB (D3Y59_14820).
2) [Lipoyl-carrier protein E2]-N6-octanoyl-L-lysine => Enzyme N6-(dihydrolipoyl)lysine. [Lipoyl-carrier protein E2]-N6-octanoyl-L-lysine + [Fe-S] cluster scaffold protein carrying a [4Fe-4S]2+ cluster + 2 S-Adenosyl-L-methionine + 2 Reduced [2Fe-2S] ferredoxin + 8 H+ <=> Enzyme N6-(dihydrolipoyl)lysine + [Fe-S] cluster scaffold protein + 2 Hydrogen sulfide + 4 Fe2+ + 2 L-Methionine + 2 5'-Deoxyadenosine + 2 Oxidized [2Fe-2S] ferredoxin (R12423, EC 2.8.1.8). Catalysed by lipoyl synthase: lipA (D3Y59_11865).
3) From the substrate of step 1: Octanoyl-[acp] => [Glycine cleavage system H]-N6-octanoyl-L-lysine. Octanoyl-[acp] + Glycine cleavage system H <=> [Glycine cleavage system H]-N6-octanoyl-L-lysine + Acyl-carrier protein (R12428, EC 2.3.1.181). Catalysed by lipoyl(octanoyl) transferase: lipB.
4) [Glycine cleavage system H]-N6-octanoyl-L-lysine => Dihydrolipoylprotein. [Glycine cleavage system H]-N6-octanoyl-L-lysine + [Fe-S] cluster scaffold protein carrying a [4Fe-4S]2+ cluster + 2 S-Adenosyl-L-methionine + 2 Reduced [2Fe-2S] ferredoxin + 8 H+ <=> Dihydrolipoylprotein + [Fe-S] cluster scaffold protein + 2 Hydrogen sulfide + 4 Fe2+ + 2 L-Methionine + 2 5'-Deoxyadenosine + 2 Oxidized [2Fe-2S] ferredoxin (R12424, EC 2.8.1.8). Catalysed by lipoyl synthase: lipA.

Reaction sequence 3
1) Glycine + Lipoylprotein <=> [Protein]-S8-aminomethyldihydrolipoyllysine + CO2 (R03425, EC 1.4.4.2). Catalysed by glycine cleavage system P protein (glycine dehydrogenase): gcvP (D3Y59_11845).
2) [Protein]-S8-aminomethyldihydrolipoyllysine + Tetrahydrofolate <=> Dihydrolipoylprotein + 5,10-Methylenetetrahydrofolate + Ammonia (R04125, EC 2.1.2.10). Catalysed by glycine cleavage system T protein (aminomethyltransferase): gcvT (D3Y59_00200).
3) Dihydrolipoylprotein <=> Lipoylprotein. Dihydrolipoylprotein + NAD+ <=> Lipoylprotein + NADH + H+ (R03815, EC 1.8.1.4). Catalysed by dihydrolipoyl dehydrogenase: lpdA.
4) From the substrate of step 2: Glycine + Tetrahydrofolate => Ammonia + 5,10-Methylenetetrahydrofolate. Glycine + Tetrahydrofolate + NAD+ <=> 5,10-Methylenetetrahydrofolate + Ammonia + CO2 + NADH + H+ (R01221, EC 1.4.1.27). Catalysed by glycine cleavage system P protein (glycine dehydrogenase): gcvP; dihydrolipoyl dehydrogenase: lpdA; glycine cleavage system T protein (aminomethyltransferase): gcvT; glycine cleavage system H protein: gcvH (D3Y59_10820).

Further reactions
* 2-Oxoglutarate + Thiamin diphosphate => 3-Carboxy-1-hydroxypropyl-ThPP. 2-Oxoglutarate + Thiamin diphosphate <=> 3-Carboxy-1-hydroxypropyl-ThPP + CO2 (R00621, EC 1.2.4.2). Catalysed by 2-oxoglutarate dehydrogenase E1 component: D3Y59_11785.
* 3-Carboxy-1-hydroxypropyl-ThPP + Enzyme N6-(lipoyl)lysine <=> [Dihydrolipoyllysine-residue succinyltransferase] S-succinyldihydrolipoyllysine + Thiamin diphosphate (R03316, EC 1.2.4.2). Catalysed by 2-oxoglutarate dehydrogenase E1 component: D3Y59_11785.
* Links Thiamin diphosphate + 3-Methyl-2-oxobutanoic acid and 2-Methyl-1-hydroxypropyl-ThPP. 3-Methyl-2-oxobutanoic acid + Thiamin diphosphate <=> 2-Methyl-1-hydroxypropyl-ThPP + CO2 (R07599, EC 1.2.4.4). Catalysed by 2-oxoisovalerate dehydrogenase E1 component: D3Y59_04150, D3Y59_11895.
* Links 2-Methyl-1-hydroxypropyl-ThPP + Enzyme N6-(lipoyl)lysine and Thiamin diphosphate + [Dihydrolipoyllysine-residue (2-methylpropanoyl)transferase] S-(2-methylpropanoyl)dihydrolipoyllysine. 2-Methyl-1-hydroxypropyl-ThPP + Enzyme N6-(lipoyl)lysine <=> [Dihydrolipoyllysine-residue (2-methylpropanoyl)transferase] S-(2-methylpropanoyl)dihydrolipoyllysine + Thiamin diphosphate (R07600, EC 1.2.4.4). Catalysed by 2-oxoisovalerate dehydrogenase E1 component: D3Y59_04150, D3Y59_11895.
* Links Thiamin diphosphate + 4-Methyl-2-oxopentanoate and 3-Methyl-1-hydroxybutyl-ThPP. 4-Methyl-2-oxopentanoate + Thiamin diphosphate <=> 3-Methyl-1-hydroxybutyl-ThPP + CO2 (R07601, EC 1.2.4.4). Catalysed by 2-oxoisovalerate dehydrogenase E1 component: D3Y59_04150, D3Y59_11895.
* Links 3-Methyl-1-hydroxybutyl-ThPP + Enzyme N6-(lipoyl)lysine and Thiamin diphosphate + [Dihydrolipoyllysine-residue (2-methylpropanoyl)transferase] S-(3-methylbutanoyl)dihydrolipoyllysine. 3-Methyl-1-hydroxybutyl-ThPP + Enzyme N6-(lipoyl)lysine <=> [Dihydrolipoyllysine-residue (2-methylpropanoyl)transferase] S-(3-methylbutanoyl)dihydrolipoyllysine + Thiamin diphosphate (R07602, EC 1.2.4.4). Catalysed by 2-oxoisovalerate dehydrogenase E1 component: D3Y59_04150, D3Y59_11895.
* Links Thiamin diphosphate + (S)-3-Methyl-2-oxopentanoic acid and 2-Methyl-1-hydroxybutyl-ThPP. (S)-3-Methyl-2-oxopentanoic acid + Thiamin diphosphate <=> 2-Methyl-1-hydroxybutyl-ThPP + CO2 (R07603, EC 1.2.4.4). Catalysed by 2-oxoisovalerate dehydrogenase E1 component: D3Y59_04150, D3Y59_11895.
* Links 2-Methyl-1-hydroxybutyl-ThPP + Enzyme N6-(lipoyl)lysine and Thiamin diphosphate + [Dihydrolipoyllysine-residue (2-methylpropanoyl)transferase] S-(2-methylbutanoyl)dihydrolipoyllysine. 2-Methyl-1-hydroxybutyl-ThPP + Enzyme N6-(lipoyl)lysine <=> [Dihydrolipoyllysine-residue (2-methylpropanoyl)transferase] S-(2-methylbutanoyl)dihydrolipoyllysine + Thiamin diphosphate (R07604, EC 1.2.4.4). Catalysed by 2-oxoisovalerate dehydrogenase E1 component: D3Y59_04150, D3Y59_11895.
* [Dihydrolipoyllysine-residue succinyltransferase] S-glutaryldihydrolipoyllysine => Enzyme N6-(dihydrolipoyl)lysine + Glutaryl-CoA. Glutaryl-CoA + Enzyme N6-(dihydrolipoyl)lysine <=> CoA + [Dihydrolipoyllysine-residue succinyltransferase] S-glutaryldihydrolipoyllysine (R02571, EC 2.3.1.61). Catalysed by 2-oxoglutarate dehydrogenase E2 component (dihydrolipoamide succinyltransferase): D3Y59_05410, odhB (D3Y59_11780).
* [Dihydrolipoyllysine-residue succinyltransferase] S-succinyldihydrolipoyllysine => Succinyl-CoA + Enzyme N6-(dihydrolipoyl)lysine. Succinyl-CoA + Enzyme N6-(dihydrolipoyl)lysine <=> CoA + [Dihydrolipoyllysine-residue succinyltransferase] S-succinyldihydrolipoyllysine (R02570, EC 2.3.1.61). Catalysed by 2-oxoglutarate dehydrogenase E2 component (dihydrolipoamide succinyltransferase): D3Y59_05410, odhB.

This pathway is Lipoic acid metabolism - Hymenobacter oligotrophus.
KEGG pathway hyh00785
Class: Metabolism > Metabolism of cofactors and vitamins

Modules complete in this genome
* Glycine cleavage system (M00621)
* Pyruvate oxidation, pyruvate => acetyl-CoA (M00307)
* Lipoic acid biosynthesis, plants and bacteria, octanoyl-ACP => dihydrolipoyl-E2/H (M00881)
